EMBL GEMs Symbiobacterium thermophilum IAM 14863 IAM14863: Galactose metabolism
Organism: Symbiobacterium thermophilum IAM 14863 IAM14863
3 reactions.
The model file names no subsystems; reactions are grouped by the subsystem or pathway that their identifiers have in BiGG, VMH, KEGG or MetaCyc, so a group may be only a fragment of its pathway.

1. Galactose 1 phosphate uridylyltransferase (GALT), EC 2.7.7.64
   Alpha-D-Galactose 1-phosphate + H+ + UTP <-> Diphosphate + UDPgalactose  (cytosol)

2. Beta-glucuronidase (tryptophanyl) (GLCAASE3)
   H2O + Tryptophanyl-beta-D-glucuronide -> D-Glucuronate + H+ + L-Tryptophan  (cytosol)

3. Glucuronosyltransferase (tryptophanyl) (GLCURT)
   L-Tryptophan + UDP-D-glucuronate <-> UDP + Tryptophanyl-beta-D-glucuronide  (cytosol)